Membrane Lipid Metabolism in Microbacterium trichothecenolyticum DSM 8608
Subsystem of EMBL GEMs Microbacterium trichothecenolyticum DSM 8608, a genome-scale metabolic model of Microbacterium trichothecenolyticum DSM 8608. It holds 50 reactions and 23 genes.
The model file names no subsystems; reactions are grouped by the subsystem or pathway that their identifiers have in BiGG, VMH, KEGG or MetaCyc, so a group may be only a fragment of its pathway.

1. Acyl-CoA dehydrogenase (butanoyl-CoA) (ACOAD1f), EC 1.3.99.3
   Butanoyl-CoA + FAD <=> Crotonoyl-CoA + FADH2  (cytosol)
   Genes: WP_045299523.1 or WP_045299646.1 or WP_045299671.1 or WP_045299687.1 or WP_045302724.1 or WP_084695599.1

2. 3-hydroxyacyl-CoA dehydratase (3-hydroxybutanoyl-CoA) (ECOAH1), EC 4.2.1.55
   (S)-3-Hydroxybutanoyl-CoA <=> Crotonoyl-CoA + H2O  (cytosol)
   Genes: WP_045298436.1 or WP_045299572.1 or WP_045299691.1 or WP_045300884.1 or WP_045301125.1 or WP_045302575.1 or WP_084695598.1

3. Acyl-CoA dehydrogenase (hexanoyl-CoA) (ACOAD2f), EC 1.3.99.3
   FAD + Hexanoyl-CoA (n-C6:0CoA) <=> FADH2 + Trans-Hex-2-enoyl-CoA  (cytosol)
   Genes: WP_045299523.1 or WP_045299646.1 or WP_045299671.1 or WP_045299687.1 or WP_045302724.1 or WP_084695599.1

4. 3-hydroxyacyl-CoA dehydratase (3-hydroxyhexanoyl-CoA) (ECOAH2), EC 4.2.1.74
   (S)-3-Hydroxyhexanoyl-CoA <=> H2O + Trans-Hex-2-enoyl-CoA  (cytosol)
   Genes: WP_045298436.1 or WP_045299572.1 or WP_045299691.1 or WP_045300884.1 or WP_045301125.1 or WP_045302575.1 or WP_084695598.1

5. Acyl-CoA dehydrogenase (octanoyl-CoA) (ACOAD3f), EC 1.3.99.3
   FAD + Octanoyl-CoA (n-C8:0CoA) <=> FADH2 + Trans-Oct-2-enoyl-CoA  (cytosol)
   Genes: WP_045299523.1 or WP_045299646.1 or WP_045299671.1 or WP_045302724.1 or WP_084695599.1

6. 3-hydroxyacyl-CoA dehydratase (3-hydroxyoctanoyl-CoA) (ECOAH3), EC 4.2.1.74
   (S)-3-Hydroxyoctanoyl-CoA <=> H2O + Trans-Oct-2-enoyl-CoA  (cytosol)
   Genes: WP_045298436.1 or WP_045299572.1 or WP_045299691.1 or WP_045300884.1 or WP_045301125.1 or WP_045302575.1 or WP_084695598.1

7. Acyl-CoA dehydrogenase (dodecanoyl-CoA) (ACOAD5f), EC 1.3.99.3
   Dodecanoyl-CoA (n-C12:0CoA) + FAD => Trans-Dodec-2-enoyl-CoA + FADH2  (cytosol)
   Genes: WP_045299523.1 or WP_045299646.1 or WP_045299671.1 or WP_045302724.1 or WP_084695599.1

8. 3-hydroxyacyl-CoA dehydratase (3-hydroxydodecanoyl-CoA) (ECOAH5), EC 4.2.1.74
   (S)-3-Hydroxydodecanoyl-CoA <=> Trans-Dodec-2-enoyl-CoA + H2O  (cytosol)
   Genes: WP_045298436.1 or WP_045299572.1 or WP_045299691.1 or WP_045300884.1 or WP_045302575.1 or WP_084695598.1

9. Acyl-CoA dehydrogenase (tetradecanoyl-CoA) (ACOAD6f), EC 1.3.99.3
   FAD + Tetradecanoyl-CoA (n-C14:0CoA) <=> FADH2 + Trans-Tetradec-2-enoyl-CoA  (cytosol)
   Genes: WP_045299523.1 or WP_045299646.1 or WP_045299671.1 or WP_045302724.1 or WP_084695599.1

10. 3-cis-2-trans-enoyl-CoA isomerase (CTECOAI6), EC 5.3.3.8
   Tetradecenoyl-CoA (n-C14:1CoA) <=> Trans-Tetradec-2-enoyl-CoA  (cytosol)
   Genes: WP_045298436.1 or WP_045300884.1 or WP_084695598.1

11. 3-hydroxyacyl-CoA dehydratase (3-hydroxytetradecanoyl-CoA) (ECOAH6), EC 4.2.1.74
   (S)-3-Hydroxytetradecanoyl-CoA <=> H2O + Trans-Tetradec-2-enoyl-CoA  (cytosol)
   Genes: WP_045298436.1 or WP_045299572.1 or WP_045299691.1 or WP_045300884.1 or WP_045301125.1 or WP_045302575.1 or WP_084695598.1

12. Acyl-CoA dehydrogenase (octadecanoyl-CoA) (ACOAD8f)
   FAD + Stearoyl-CoA (n-C18:0CoA) <=> FADH2 + Trans-Octadec-2-enoyl-CoA  (cytosol)
   Genes: WP_045299523.1 or WP_045299646.1 or WP_045299671.1 or WP_045302724.1 or WP_084695599.1

13. 3-cis-2-trans-enoyl-CoA isomerase (CTECOAI8), EC 5.3.3.8
   Octadecenoyl-CoA (n-C18:1CoA) <=> Trans-Octadec-2-enoyl-CoA  (cytosol)
   Genes: WP_045298436.1 or WP_045300884.1 or WP_084695598.1

14. 3-hydroxyacyl-CoA dehydratase (3-hydroxyoctadecanoyl-CoA) (ECOAH8), EC 4.2.1.134
   (S)-3-Hydroxyoctadecanoyl-CoA <=> H2O + Trans-Octadec-2-enoyl-CoA  (cytosol)
   Genes: WP_045298436.1 or WP_045299572.1 or WP_045300884.1 or WP_045302575.1 or WP_084695598.1

15. 3-cis-2-trans-enoyl-CoA isomerase (CTECOAI7), EC 5.3.3.8
   Hexadecenoyl-CoA (n-C16:1CoA) <=> Trans-Hexadec-2-enoyl-CoA  (cytosol)
   Genes: WP_045298436.1 or WP_045300884.1 or WP_084695598.1

16. Acyl-CoA dehydrogenase (hexadecanoyl-CoA) (ACOAD7f), EC 1.3.99.3
   FAD + Palmitoyl-CoA (n-C16:0CoA) <=> FADH2 + Trans-Hexadec-2-enoyl-CoA  (cytosol)
   Genes: WP_045299523.1 or WP_045299646.1 or WP_045299671.1 or WP_045302724.1 or WP_084695599.1

17. 3-hydroxyacyl-CoA dehydratase (3-hydroxyhexadecanoyl-CoA) (ECOAH7), EC 4.2.1.74
   (S)-3-Hydroxyhexadecanoyl-CoA <=> H2O + Trans-Hexadec-2-enoyl-CoA  (cytosol)
   Genes: WP_045298436.1 or WP_045299572.1 or WP_045299691.1 or WP_045300884.1 or WP_045301125.1 or WP_045302575.1 or WP_084695598.1

18. Acetyl-CoA C-acetyltransferase (ACACT1r), EC 2.3.1.9
   2 Acetyl-CoA <=> Acetoacetyl-CoA + CoA  (cytosol)
   Genes: WP_045297967.1 or WP_045298645.1 or WP_045299676.1 or WP_045302574.1 or WP_052676794.1

19. 3-hydroxyacyl-CoA dehydrogenase (acetoacetyl-CoA) (HACD1), EC 1.1.1.35
   Acetoacetyl-CoA + H+ + NADH <=> (S)-3-Hydroxybutanoyl-CoA + NAD+  (cytosol)
   Genes: WP_045302575.1 or WP_084695681.1

20. 3-hydroxyacyl-CoA dehydrogenase (acetoacetyl-CoA) (HACD1i), EC 1.1.1.35
   (S)-3-Hydroxybutanoyl-CoA + NAD+ => Acetoacetyl-CoA + H+ + NADH  (cytosol)
   Genes: WP_045299511.1 or WP_045299572.1 or WP_045302575.1

21. 3-ketoacyl-CoA thiolase (KAT1), EC 2.3.1.9
   Acetoacetyl-CoA + CoA => 2 Acetyl-CoA  (cytosol)
   Genes: WP_045299513.1 or WP_045299676.1 or WP_045302574.1

22. Acetyl-CoA C-acyltransferase (butanoyl-CoA) (r) (ACACT2r), EC 2.3.1.9
   Acetyl-CoA + Butanoyl-CoA <=> 3-Oxohexanoyl-CoA + CoA  (cytosol)
   Genes: WP_045299513.1 or WP_045299676.1 or WP_045302574.1

23. 3-hydroxyacyl-CoA dehydrogenase (3-oxohexanoyl-CoA) (HACD2), EC 1.1.1.35
   3-Oxohexanoyl-CoA + H+ + NADH <=> (S)-3-Hydroxyhexanoyl-CoA + NAD+  (cytosol)
   Genes: WP_045302575.1 or WP_084695681.1

24. 3-hydroxyacyl-CoA dehydrogenase (3-oxohexanoyl-CoA) (HACD2i), EC 1.1.1.35
   (S)-3-Hydroxyhexanoyl-CoA + NAD+ => 3-Oxohexanoyl-CoA + H+ + NADH  (cytosol)
   Genes: WP_045299511.1 or WP_045299572.1 or WP_045302575.1

25. Acetyl-CoA C-acyltransferase (hexanoyl-CoA) (r) (ACACT3r), EC 2.3.1.9
   Acetyl-CoA + Hexanoyl-CoA (n-C6:0CoA) <=> 3-Oxooctanoyl-CoA + CoA  (cytosol)
   Genes: WP_045299513.1 or WP_045299676.1 or WP_045302574.1

26. 3-hydroxyacyl-CoA dehydrogenase (3-oxooctanoyl-CoA) (HACD3), EC 1.1.1.35
   3-Oxooctanoyl-CoA + H+ + NADH <=> (S)-3-Hydroxyoctanoyl-CoA + NAD+  (cytosol)
   Genes: WP_045302575.1 or WP_084695681.1

27. 3-hydroxyacyl-CoA dehydrogenase (3-oxooctanoyl-CoA) (HACD3i), EC 1.1.1.35
   (S)-3-Hydroxyoctanoyl-CoA + NAD+ => 3-Oxooctanoyl-CoA + H+ + NADH  (cytosol)
   Genes: WP_045299511.1 or WP_045299572.1 or WP_045302575.1

28. Acetyl-CoA C-acyltransferase (octanoyl-CoA) (r) (ACACT4r), EC 2.3.1.9
   Acetyl-CoA + Octanoyl-CoA (n-C8:0CoA) <=> 3-Oxodecanoyl-CoA + CoA  (cytosol)
   Genes: WP_045299513.1 or WP_045299676.1 or WP_045302574.1

29. 3-hydroxyacyl-CoA dehydrogenase (3-oxodecanoyl-CoA) (HACD4), EC 1.1.1.35
   3-Oxodecanoyl-CoA + H+ + NADH <=> (S)-3-Hydroxydecanoyl-CoA + NAD+  (cytosol)
   Genes: WP_045302575.1 or WP_084695681.1

30. 3-hydroxyacyl-CoA dehydratase (3-hydroxydecanoyl-CoA) (ECOAH4), EC 4.2.1.74
   (S)-3-Hydroxydecanoyl-CoA <=> Trans-Dec-2-enoyl-CoA + H2O  (cytosol)
   Genes: WP_045298436.1 or WP_045299572.1 or WP_045299691.1 or WP_045300884.1 or WP_045301125.1 or WP_045302575.1 or WP_084695598.1

31. Acyl-CoA dehydrogenase (decanoyl-CoA) (ACOAD4f), EC 1.3.99.3
   Decanoyl-CoA (n-C10:0CoA) + FAD <=> Trans-Dec-2-enoyl-CoA + FADH2  (cytosol)
   Genes: WP_045299523.1 or WP_045299646.1 or WP_045299671.1 or WP_045302724.1 or WP_084695599.1

32. 3-hydroxyacyl-CoA dehydrogenase (3-oxodecanoyl-CoA) (HACD4i), EC 1.1.1.35
   (S)-3-Hydroxydecanoyl-CoA + NAD+ => 3-Oxodecanoyl-CoA + H+ + NADH  (cytosol)
   Genes: WP_045299511.1 or WP_045299572.1 or WP_045302575.1

33. Acetyl-CoA C-acyltransferase (dodecanoyl-CoA) (r) (ACACT6r), EC 2.3.1.9
   Acetyl-CoA + Dodecanoyl-CoA (n-C12:0CoA) <=> 3-Oxotetradecanoyl-CoA + CoA  (cytosol)
   Genes: WP_045299676.1 or WP_045302574.1

34. 3-hydroxyacyl-CoA dehydrogenase (3-oxotetradecanoyl-CoA) (HACD6), EC 1.1.1.35
   3-Oxotetradecanoyl-CoA + H+ + NADH <=> (S)-3-Hydroxytetradecanoyl-CoA + NAD+  (cytosol)
   Genes: WP_045302575.1 or WP_084695681.1

35. 3-hydroxyacyl-CoA dehydrogenase (3-oxotetradecanoyl-CoA) (HACD6i), EC 1.1.1.35
   (S)-3-Hydroxytetradecanoyl-CoA + NAD+ => 3-Oxotetradecanoyl-CoA + H+ + NADH  (cytosol)
   Genes: WP_045299511.1 or WP_045299572.1 or WP_045302575.1

36. Acetyl-CoA C-acyltransferase (tetradecanoyl-CoA) (r) (ACACT7r), EC 2.3.1.9
   Acetyl-CoA + Tetradecanoyl-CoA (n-C14:0CoA) <=> 3-Oxohexadecanoyl-CoA + CoA  (cytosol)
   Genes: WP_045299513.1 or WP_045299676.1 or WP_045302574.1

37. 3-hydroxyacyl-CoA dehydrogenase (3-oxohexadecanoyl-CoA) (HACD7), EC 1.1.1.35
   3-Oxohexadecanoyl-CoA + H+ + NADH <=> (S)-3-Hydroxyhexadecanoyl-CoA + NAD+  (cytosol)
   Genes: WP_045302575.1 or WP_084695681.1

38. 3-hydroxyacyl-CoA dehydrogenase (3-oxohexadecanoyl-CoA) (HACD7i), EC 1.1.1.35
   (S)-3-Hydroxyhexadecanoyl-CoA + NAD+ => 3-Oxohexadecanoyl-CoA + H+ + NADH  (cytosol)
   Genes: WP_045299511.1 or WP_045299572.1 or WP_045302575.1

39. Acetyl-CoA acyltransferase (hexadecanoyl-CoA), (r) (ACACT8r)
   3-Oxooctadecanoyl-CoA + CoA <=> Acetyl-CoA + Palmitoyl-CoA (n-C16:0CoA)  (cytosol)
   Genes: WP_045299513.1 or WP_045299676.1

40. Acetyl-CoA carboxylase (ACCOAC), EC 6.4.1.2
   Acetyl-CoA + ATP + Bicarbonate => ADP + H+ + Malonyl-CoA + Phosphate  (cytosol)

41. Malonyl-CoA-ACP transacylase (MCOATA), EC 2.3.1.86
   Acyl carrier protein + Malonyl-CoA <=> CoA + Malonyl-[acyl-carrier protein]  (cytosol)
   Genes: WP_045302640.1

42. Beta-ketoacyl-ACP synthase (KAS14), EC 2.3.1.86
   Acetyl-ACP + H+ + Malonyl-[acyl-carrier protein] => Acyl carrier protein + Acetoacetyl-ACP + CO2  (cytosol)
   Genes: WP_045302642.1

43. Acetyl-CoA ACP transacylase (ACOATA), EC 2.3.1.86
   Acyl carrier protein + Acetyl-CoA <=> Acetyl-ACP + CoA  (cytosol)
   Genes: WP_045302642.1

44. Beta-ketoacyl-ACP synthase (2) (KAS15), EC 2.3.1.180
   Acetyl-CoA + H+ + Malonyl-[acyl-carrier protein] => Acetoacetyl-ACP + CO2 + CoA  (cytosol)
   Genes: WP_045302642.1

45. Malonyl-ACP decarboxylase (MACPD), EC 4.1.1.87
   H+ + Malonyl-[acyl-carrier protein] => Acetyl-ACP + CO2  (cytosol)
   Genes: WP_045302642.1

46. Acetyl-CoA C-acyltransferase (decanoyl-CoA) (r) (ACACT5r), EC 2.3.1.9
   3-Oxododecanoyl-CoA + CoA => Acetyl-CoA + Decanoyl-CoA (n-C10:0CoA)  (cytosol)
   Genes: WP_045299676.1 or WP_045302574.1

47. 3-hydroxyacyl-CoA dehydrogenase (3-oxododecanoyl-CoA) (HACD5), EC 1.1.1.35
   3-Oxododecanoyl-CoA + H+ + NADH <=> (S)-3-Hydroxydodecanoyl-CoA + NAD+  (cytosol)
   Genes: WP_045302575.1 or WP_084695681.1

48. 3-hydroxyacyl-CoA dehydrogenase (3-oxododecanoyl-CoA) (HACD5i), EC 1.1.1.35
   (S)-3-Hydroxydodecanoyl-CoA + NAD+ => 3-Oxododecanoyl-CoA + H+ + NADH  (cytosol)
   Genes: WP_045299511.1 or WP_045299572.1 or WP_045302575.1

49. 3-hydroxyacyl-CoA dehydrogenase (3-oxooctadecanoyl-CoA), peroxisomal (HACD8), EC 1.1.1.35
   3-Oxooctadecanoyl-CoA + H+ + NADH <=> (S)-3-Hydroxyoctadecanoyl-CoA + NAD+  (cytosol)
   Genes: WP_045302575.1 or WP_084695681.1

50. 3-hydroxyacyl-CoA dehydrogenase (3-oxooctadecanoyl-CoA) (HACD8i), EC 1.1.1.35
   (S)-3-Hydroxyoctadecanoyl-CoA + NAD+ => 3-Oxooctadecanoyl-CoA + H+ + NADH  (cytosol)
   Genes: WP_045299572.1 or WP_045302575.1

Genes: WP_045297967.1, WP_045298645.1, WP_045299676.1, WP_045302574.1, WP_052676794.1, WP_045299513.1, WP_045299523.1, WP_045299646.1, WP_045299671.1, WP_045299687.1, WP_045302724.1, WP_084695599.1, WP_045302642.1, WP_045298436.1, WP_045300884.1, WP_084695598.1, WP_045299572.1, WP_045299691.1, WP_045301125.1, WP_045302575.1, WP_084695681.1, WP_045299511.1, WP_045302640.1